Organism: Brassica napus
Source: MapMan bin assignment (PLAZA 5.0)

Subgroup 1 (25):
A05p38370, A03p04300, C09p10110, C03p09750, A03p02200, A09p08810, A06p31540, A01p05960, C07p49970, A02p43450, C07p26650, A03p61360, C01p06570, C03p04750, C03p61420, A06p47520, C07p59210, A01p00330, C03p02540, A03p08360, A03p51520, C02p63540, C02p02200, A02p04180, C01p00470

Class-A endo-1,4-beta-glucanase (13):
C02p63210, C09p38730, C02p21450, C01p19530, A10p08750, C07p53500, A03p55160, A08p03220, A02p13270, C03p33180, A03p27500, A01p15580, C05p34220

MapMan bin: Cell wall organisation > cellulose > cellulose synthase complex (CSC) > CSC components
Identifier: 21.1.1.1
Parent bin: Cell wall organisation > cellulose > cellulose synthase complex (CSC)
Child terms with annotated genes: Cell wall organisation > cellulose > cellulose synthase complex (CSC) > CSC components > cellulose synthase (CesA) (25); Cell wall organisation > cellulose > cellulose synthase complex (CSC) > CSC components > class-A endo-1,4-beta-glucanase (KOR) (13)
